Pathway: O-Antigen nucleotide sugar biosynthesis - Aquimarina besae
KEGG pathway abez00541
Organism: Aquimarina besae (Prokaryotes > Bacteria > Bacteroidota > Aquimarina)
The steps and any description are KEGG's general ones. This genome's genes are matched to them by orthology.
Only part of this genome's gene assignments is listed here.
Class: Metabolism > Glycan biosynthesis and metabolism

## Reactions
D-Arabinose 5-phosphate => 3-Deoxy-D-manno-octulosonate 8-phosphate. 3-Deoxy-D-manno-octulosonate 8-phosphate + Orthophosphate <=> Phosphoenolpyruvate + D-Arabinose 5-phosphate + H2O (R03254, EC 2.5.1.55). Catalysed by 2-dehydro-3-deoxyphosphooctonate aldolase (KDO 8-P synthase): kdsA (ACE94K_09395).
